A KEGG organism pathway
Organism: Cutibacterium acnes TypeIA2 P.acn31 (Prokaryotes > Bacteria > Actinomycetota > Cutibacterium)
Projected from a reference pathway through KEGG orthologs, so not all of it need apply to this organism.

## Reactions
D-Ornithine <=> (2R,4S)-2,4-Diaminopentanoate (R02461, EC 5.4.3.5). Catalysed by D-ornithine 4,5-aminomutase subunit beta: TIA2EST36_11155; D-ornithine 4,5-aminomutase subunit alpha: TIA2EST36_11150.
(2R,4S)-2,4-Diaminopentanoate <=> 2-Amino-4-oxopentanoic acid. (2R,4S)-2,4-Diaminopentanoate + H2O + NAD+ <=> 2-Amino-4-oxopentanoic acid + Ammonia + NADH + H+ (R04200, EC 1.4.1.12, 1.4.1.26). Catalysed by 2,4-diaminopentanoate dehydrogenase: TIA2EST36_11135.
(2R,4S)-2,4-Diaminopentanoate <=> 2-Amino-4-oxopentanoic acid. (2R,4S)-2,4-Diaminopentanoate + NADP+ + H2O <=> 2-Amino-4-oxopentanoic acid + NADPH + Ammonia + H+ (R04201, EC 1.4.1.12). Catalysed by 2,4-diaminopentanoate dehydrogenase: TIA2EST36_11135.
L-Alanine <=> D-Alanine (R00401, EC 5.1.1.1). Catalysed by alanine racemase: TIA2EST36_11180.
D-Alanine => D-Alanyl-D-alanine. ATP + 2 D-Alanine <=> ADP + Orthophosphate + D-Alanyl-D-alanine (R01150, EC 6.3.2.4). Catalysed by D-alanine-D-alanine ligase: TIA2EST36_06765, TIA2EST36_11435.
D-Glutamine => D-Glutamate. D-Glutamine + H2O <=> D-Glutamate + Ammonia (R01579, EC 3.5.1.2). Catalysed by phosphoribosylformylglycinamidine synthase subunit PurQ / glutaminase: TIA2EST36_09705.
D-Glutamate => UDP-N-acetylmuramoyl-L-alanyl-D-glutamate. ATP + UDP-N-acetylmuramoyl-L-alanine + D-Glutamate <=> ADP + Orthophosphate + UDP-N-acetylmuramoyl-L-alanyl-D-glutamate (R02783, EC 6.3.2.9). Catalysed by UDP-N-acetylmuramoylalanine--D-glutamate ligase: murD (TIA2EST36_03790).
L-Glutamate <=> D-Glutamate (R00260, EC 5.1.1.3). Catalysed by glutamate racemase: TIA2EST36_08200.
L-Ornithine <=> D-Ornithine (R00672, EC 5.1.1.12). Catalysed by ornithine racemase: TIA2EST36_11165.
D-Proline => 5-Aminopentanoate. 5-Aminopentanoate <=> D-Proline (R02825, EC 1.4.1.12). Catalysed by 2,4-diaminopentanoate dehydrogenase: TIA2EST36_11135.
LL-2,6-Diaminoheptanedioate <=> meso-2,6-Diaminoheptanedioate (R02735, EC 5.1.1.7). Catalysed by diaminopimelate epimerase: dapF (TIA2EST36_05040).
meso-2,6-Diaminoheptanedioate => L-Lysine. meso-2,6-Diaminoheptanedioate <=> L-Lysine + CO2 (R00451, EC 4.1.1.20). Catalysed by diaminopimelate decarboxylase: TIA2EST36_06235.
(2R,5S)-2,5-Diaminohexanoate => 2-Amino-5-oxohexanoate. (2R,5S)-2,5-Diaminohexanoate + H2O + NAD+ <=> 2-Amino-5-oxohexanoate + Ammonia + NADH + H+ (R04687, EC 1.4.1.12). Catalysed by 2,4-diaminopentanoate dehydrogenase: TIA2EST36_11135.
(2R,5S)-2,5-Diaminohexanoate => 2-Amino-5-oxohexanoate. (2R,5S)-2,5-Diaminohexanoate + H2O + NADP+ <=> 2-Amino-5-oxohexanoate + Ammonia + NADPH + H+ (R04688, EC 1.4.1.12). Catalysed by 2,4-diaminopentanoate dehydrogenase: TIA2EST36_11135.

The pathway described above: D-Amino acid metabolism - Cutibacterium acnes TypeIA2 P.acn31
KEGG pathway pax00470
Class: Metabolism > Metabolism of other amino acids
